IMP biosynthesis via salvage pathway in Ichthyophthirius multifiliis

Class: Purine metabolism. Proteins placed by automatic annotation (unreviewed entries).

Sub-pathway: IMP from hypoxanthine
Step 1 of 1: hypoxanthine phosphoribosyltransferase (EC 2.4.2.8). Genes: IMG5_104300 (G0QSX3), IMG5_204270 (G0R6G9)
  IMP + diphosphate = hypoxanthine + 5-phospho-alpha-D-ribose 1-diphosphate [RHEA:17973]

Not placed at a step:
Other members. Genes: IMG5_098540 (G0QRY8)
